# Cellular respiration > pyruvate oxidation > mitochondrial pyruvate dehydrogenase complex > dihydrolipoamide dehydrogenase component E3

Organism: Lupinus albus
Source: MapMan bin assignment (PLAZA 5.0)

Genes assigned to this bin (2):
- Lalb_Chr07g0181861
- Lalb_Chr13g0298771

Identifier: 2.2.1.3
Parent bin: Cellular respiration > pyruvate oxidation > mitochondrial pyruvate dehydrogenase complex
